# Glyoxylate and dicarboxylate metabolism - Pyrobaculum calidifontis
KEGG pathway pcl00630
Organism: Pyrobaculum calidifontis (Prokaryotes > Archaea > Thermoproteota > Pyrobaculum)
Derived from the reference map by orthology, which does not show that the pathway is active here.
Class: Metabolism > Carbohydrate metabolism

Glyoxylate cycle (module M00012, partly present):
Step 1: Acetyl-CoA + Oxaloacetate <=> Citrate. Citrate + CoA <=> Acetyl-CoA + H2O + Oxaloacetate (R00351, EC 2.3.3.1). Catalysed by citrate synthase: Pcal_0154, Pcal_0563.
Step 2: Citrate <=> cis-Aconitate. Citrate <=> cis-Aconitate + H2O (R01325, EC 4.2.1.3). Catalysed by aconitate hydratase: Pcal_0804.
Step 3: cis-Aconitate <=> Isocitrate. Isocitrate <=> cis-Aconitate + H2O (R01900, EC 4.2.1.3). Catalysed by aconitate hydratase: Pcal_0804.
Step 4: Isocitrate => Glyoxylate. Reaction R00479. No gene is listed for this step.
Step 5: Acetyl-CoA + Glyoxylate <=> (S)-Malate. (S)-Malate + CoA <=> Acetyl-CoA + H2O + Glyoxylate (R00472, EC 2.3.3.9). Catalysed by malate synthase: Pcal_1223.
Step 6: (S)-Malate <=> Oxaloacetate. (S)-Malate + NAD+ <=> Oxaloacetate + NADH + H+ (R00342, EC 1.1.1.37). Catalysed by malate dehydrogenase: Pcal_1699.

Further reactions:
- Acetyl-CoA => Acetoacetyl-CoA. 2 Acetyl-CoA <=> CoA + Acetoacetyl-CoA (R00238, EC 2.3.1.9). Catalysed by acetyl-CoA C-acetyltransferase: Pcal_1309, Pcal_0781, Pcal_0837, Pcal_1084.
- 2-Phosphoglycolate => Glycolate. 2-Phosphoglycolate + H2O <=> Glycolate + Orthophosphate (R01334, EC 3.1.3.18). Catalysed by phosphoglycolate phosphatase: Pcal_1715; phosphoglycolate phosphatase: Pcal_1166.
- Glycolate + Oxygen <=> Glyoxylate + Hydrogen peroxide (R00475, EC 1.1.3.15). Catalysed by glycolate dehydrogenase FAD-linked subunit: Pcal_1219, Pcal_1218; glycolate dehydrogenase FAD-binding subunit: Pcal_1220; glycolate dehydrogenase iron-sulfur subunit: Pcal_1221.
- Glyoxylate + L-Glutamate => 2-Oxoglutarate + Glycine. Glycine + 2-Oxoglutarate <=> Glyoxylate + L-Glutamate (R00372, EC 2.6.1.44). Catalysed by alanine-glyoxylate transaminase / serine-glyoxylate transaminase / serine-pyruvate transaminase: Pcal_1612.
- Glyoxylate => Glycine. L-Alanine + Glyoxylate <=> Pyruvate + Glycine (R00369, EC 2.6.1.44). Catalysed by alanine-glyoxylate transaminase / serine-glyoxylate transaminase / serine-pyruvate transaminase: Pcal_1612.
- Glycine => L-Serine. 5,10-Methylenetetrahydrofolate + Glycine + H2O <=> Tetrahydrofolate + L-Serine (R00945, EC 2.1.2.1). Catalysed by glycine hydroxymethyltransferase: Pcal_0014.
- L-Serine + Glyoxylate <=> Hydroxypyruvate + Glycine (R00588, EC 2.6.1.45). Catalysed by alanine-glyoxylate transaminase / serine-glyoxylate transaminase / serine-pyruvate transaminase: Pcal_1612.
- Glycine => Ammonia. Glycine + Tetrahydrofolate + NAD+ <=> 5,10-Methylenetetrahydrofolate + Ammonia + CO2 + NADH + H+ (R01221, EC 1.4.1.27). Catalysed by dihydrolipoyl dehydrogenase: Pcal_1402.
- Formate <=> CO2. Formate + NAD+ <=> H+ + CO2 + NADH (R00519, EC 1.17.1.9). Catalysed by formate dehydrogenase major subunit: Pcal_0396; formate dehydrogenase iron-sulfur subunit: Pcal_0395, Pcal_1496; formate dehydrogenase subunit gamma: Pcal_0394.
- Glycolate => Glyoxylate. Glycolate + Acceptor <=> Glyoxylate + Reduced acceptor (R00476, EC 1.1.99.14). Catalysed by glycolate dehydrogenase FAD-linked subunit: Pcal_1219, Pcal_1218; glycolate dehydrogenase FAD-binding subunit: Pcal_1220; glycolate dehydrogenase iron-sulfur subunit: Pcal_1221.
- L-Glutamate => L-Glutamine. ATP + L-Glutamate + Ammonia <=> ADP + Orthophosphate + L-Glutamine (R00253, EC 6.3.1.2). Catalysed by glutamine synthetase: Pcal_1609.
- D-Glycerate => 2-Phospho-D-glycerate. D-Glycerate + ATP <=> 2-Phospho-D-glycerate + ADP (R08572, EC 2.7.1.165). Catalysed by glycerate 2-kinase: Pcal_1233.
- Acetate => Acetyl-CoA. ATP + Acetate + CoA <=> AMP + Diphosphate + Acetyl-CoA (R00235, EC 6.2.1.1). Catalysed by acetyl-CoA synthetase: Pcal_0166, Pcal_0380, Pcal_1562.
